Aminoacyl-tRNA synthetases in Paenalcaligenes hominis microbial

Genome GCF_002005365.1 (Betaproteobacteria); 14 of 26 orthologous groups present.

- AlaS, Alanyl-tRNA synthetase (COG0013; EC 6.1.1.7): PAEH1_RS04185 (WP_077734959.1, 872 aa)
  tRNA(Ala) + L-alanine + ATP = L-alanyl-tRNA(Ala) + AMP + diphosphate
- ArgS, Arginyl-tRNA synthetase (COG0018; EC 6.1.1.19): PAEH1_RS08545 (WP_077735002.1, 561 aa)
  tRNA(Arg) + L-arginine + ATP = L-arginyl-tRNA(Arg) + AMP + diphosphate
- AspS, Aspartyl-tRNA synthetase (COG0173; EC 6.1.1.12): PAEH1_RS07620 (WP_077734030.1, 599 aa)
  tRNA(Asp) + L-aspartate + ATP = L-aspartyl-tRNA(Asp) + AMP + diphosphate
- GatA, Asp-tRNAAsn/Glu-tRNAGln amidotransferase A subunit or related amidase (COG0154; EC 6.3.5.7): PAEH1_RS05255 (WP_077733685.1, 456 aa), PAEH1_RS06860 (WP_077733916.1, 503 aa)
  L-glutamyl-tRNA(Gln) + L-glutamine + ATP + H2O = L-glutaminyl-tRNA(Gln) + L-glutamate + ADP + phosphate + H(+)
- GatB, Asp-tRNAAsn/Glu-tRNAGln amidotransferase B subunit (COG0064): PAEH1_RS06865 (WP_077733917.1, 484 aa)
- GatC, Asp-tRNAAsn/Glu-tRNAGln amidotransferase C subunit (COG0721): PAEH1_RS06855 (WP_077733915.1, 102 aa)
- GlyQ, Glycyl-tRNA synthetase alpha subunit (COG0752; EC 6.1.1.14): PAEH1_RS11545 (WP_077734684.1, 302 aa)
  tRNA(Gly) + glycine + ATP = glycyl-tRNA(Gly) + AMP + diphosphate
- HisS, Histidyl-tRNA synthetase (COG0124; EC 6.1.1.21): PAEH1_RS04135 (WP_077733511.1, 427 aa)
  tRNA(His) + L-histidine + ATP = L-histidyl-tRNA(His) + AMP + diphosphate + H(+)
- LysU, Lysyl-tRNA synthetase (class II) (COG1190; EC 6.1.1.6): PAEH1_RS03075 (WP_077733349.1, 505 aa)
  tRNA(Lys) + L-lysine + ATP = L-lysyl-tRNA(Lys) + AMP + diphosphate
- PheS, Phenylalanyl-tRNA synthetase alpha subunit (COG0016; EC 6.1.1.20): PAEH1_RS01075 (WP_077733021.1, 340 aa)
  tRNA(Phe) + L-phenylalanine + ATP = L-phenylalanyl-tRNA(Phe) + AMP + diphosphate + H(+)
- ProS, Prolyl-tRNA synthetase (COG0442; EC 6.1.1.15): PAEH1_RS06150 (WP_077733802.1, 578 aa)
  tRNA(Pro) + L-proline + ATP = L-prolyl-tRNA(Pro) + AMP + diphosphate
- SerS, Seryl-tRNA synthetase (COG0172; EC 6.1.1.11): PAEH1_RS05515 (WP_077733724.1, 444 aa)
  (1) tRNA(Ser) + L-serine + ATP = L-seryl-tRNA(Ser) + AMP + diphosphate + H(+). (2) tRNA(Sec) + L-serine + ATP = L-seryl-tRNA(Sec) + AMP + diphosphate + H(+)
- TrpS, Tryptophanyl-tRNA synthetase (COG0180; EC 6.1.1.2): PAEH1_RS12330 (WP_077734794.1, 435 aa)
  tRNA(Trp) + L-tryptophan + ATP = L-tryptophyl-tRNA(Trp) + AMP + diphosphate + H(+)
- TyrS, Tyrosyl-tRNA synthetase (COG0162; EC 6.1.1.1): PAEH1_RS06495 (WP_077733855.1, 408 aa)
  tRNA(Tyr) + L-tyrosine + ATP = L-tyrosyl-tRNA(Tyr) + AMP + diphosphate + H(+)
Not found in this genome: AsnS (COG0017), CysS (COG0215), GlyS (COG0751), GRS1 (COG0423), IleS (COG0060), LeuS (COG0495), LysS (COG1384), MetG (COG0143), PheT (COG0072), SepRS (COG2024), ThrS (COG0441), ValS (COG0525)
